A KEGG organism pathway
Organism: Acinetobacter vivianii (Prokaryotes > Bacteria > other Gammaproteobacteria > Acinetobacter)
Derived from the reference map by orthology, which does not show that the pathway is active here.

Reaction sequence 1:
(1) UDP => dUDP. dUDP + Thioredoxin disulfide + H2O <=> Thioredoxin + UDP (R02018, EC 1.17.4.1). Catalysed by ribonucleoside-diphosphate reductase alpha chain: LF296_03945; ribonucleoside-diphosphate reductase beta chain: LF296_03935.
(2) dUDP <=> dUTP. ATP + dUDP <=> ADP + dUTP (R02331, EC 2.7.4.6). Catalysed by nucleoside-diphosphate kinase: ndk (LF296_15770).
(3) dUTP => dUMP. dUTP + H2O <=> dUMP + Diphosphate (R02100, EC 3.6.1.23). Catalysed by dUTP diphosphatase: dut (LF296_04770).
(4) dUMP => dTMP. dUMP + 5,10-Methylenetetrahydrofolate <=> Dihydrofolate + dTMP (R02101, EC 2.1.1.45). Catalysed by thymidylate synthase: thyA (LF296_16060).
(5) dTMP => dTDP. ATP + dTMP <=> ADP + dTDP (R02094, EC 2.7.4.9). Catalysed by dTMP kinase: tmk (LF296_06190).
(6) dTDP <=> dTTP. ATP + dTDP <=> ADP + dTTP (R02093, EC 2.7.4.6). Catalysed by nucleoside-diphosphate kinase: ndk.

Reaction sequence 2:
(1) UMP <=> UDP. ATP + UMP <=> ADP + UDP (R00158, EC 2.7.4.22). Catalysed by uridylate kinase: pyrH (LF296_08130).
(2) UDP <=> UTP. ATP + UDP <=> ADP + UTP (R00156, EC 2.7.4.6). Catalysed by nucleoside-diphosphate kinase: ndk.
(3) UTP => CTP. ATP + UTP + Ammonia <=> ADP + Orthophosphate + CTP (R00571, EC 6.3.4.2). Catalysed by CTP synthase: LF296_09330. Alternatively: ATP + UTP + L-Glutamine + H2O <=> ADP + Orthophosphate + CTP + L-Glutamate (R00573, EC 6.3.4.2). Catalysed by CTP synthase: LF296_09330.
(4) CTP <=> CDP. ATP + CDP <=> ADP + CTP (R00570, EC 2.7.4.6). Catalysed by nucleoside-diphosphate kinase: ndk.

Reaction sequence 3:
(1) ADP => dADP. dADP + Thioredoxin disulfide + H2O <=> Thioredoxin + ADP (R02017, EC 1.17.4.1). Catalysed by ribonucleoside-diphosphate reductase alpha chain: LF296_03945; ribonucleoside-diphosphate reductase beta chain: LF296_03935.
(2) dADP => dATP. ATP + dADP <=> ADP + dATP (R01137, EC 2.7.4.6). Catalysed by nucleoside-diphosphate kinase: ndk.
(3) New starting compound: GDP => dGDP. dGDP + Thioredoxin disulfide + H2O <=> GDP + Thioredoxin (R02019, EC 1.17.4.1). Catalysed by ribonucleoside-diphosphate reductase alpha chain: LF296_03945; ribonucleoside-diphosphate reductase beta chain: LF296_03935.
(4) dGDP => dGTP. ATP + dGDP <=> ADP + dGTP (R01857, EC 2.7.4.6). Catalysed by nucleoside-diphosphate kinase: ndk.
(5) New starting compound: CDP => dCDP. dCDP + Thioredoxin disulfide + H2O <=> Thioredoxin + CDP (R02024, EC 1.17.4.1). Catalysed by ribonucleoside-diphosphate reductase alpha chain: LF296_03945; ribonucleoside-diphosphate reductase beta chain: LF296_03935.
(6) dCDP <=> dCTP. ATP + dCDP <=> ADP + dCTP (R02326, EC 2.7.4.6). Catalysed by nucleoside-diphosphate kinase: ndk.
(7) New starting compound: UDP => dUDP. Reaction R02018 (LF296_03945, LF296_03935), as in step 1 of reaction sequence 1.
(8) dUDP <=> dUTP. Reaction R02331 (ndk), as in step 2 of reaction sequence 1.

Reaction sequence 4:
(1) L-Glutamine => Carbamoyl phosphate. 2 ATP + L-Glutamine + HCO3- + H2O <=> 2 ADP + Orthophosphate + L-Glutamate + Carbamoyl phosphate (R00575, EC 6.3.5.5). Catalysed by carbamoyl-phosphate synthase large subunit: carB (LF296_14245); carbamoyl-phosphate synthase small subunit: carA (LF296_14240).
(2) Carbamoyl phosphate => N-Carbamoyl-L-aspartate. Carbamoyl phosphate + L-Aspartate <=> Orthophosphate + N-Carbamoyl-L-aspartate (R01397, EC 2.1.3.2). Catalysed by aspartate carbamoyltransferase catalytic subunit: LF296_10485.
(3) N-Carbamoyl-L-aspartate <=> (S)-Dihydroorotate. (S)-Dihydroorotate + H2O <=> N-Carbamoyl-L-aspartate (R01993, EC 3.5.2.3). Catalysed by dihydroorotase: LF296_10480, pyrC (LF296_13265).
(4) (S)-Dihydroorotate <=> Orotate. (S)-Dihydroorotate + Quinone <=> Orotate + Hydroquinone (R01868, EC 1.3.5.2). Catalysed by dihydroorotate dehydrogenase: LF296_07030.
(5) Orotate + 5-Phospho-alpha-D-ribose 1-diphosphate <=> Orotidine 5'-phosphate. Orotidine 5'-phosphate + Diphosphate <=> Orotate + 5-Phospho-alpha-D-ribose 1-diphosphate (R01870, EC 2.4.2.10). Catalysed by orotate phosphoribosyltransferase: pyrE (LF296_00665).
(6) Orotidine 5'-phosphate => UMP. Orotidine 5'-phosphate <=> UMP + CO2 (R00965, EC 4.1.1.23). Catalysed by orotidine-5'-phosphate decarboxylase: pyrF (LF296_09685).

Further reactions:
- 3-Ureidopropionate => beta-Alanine. 3-Ureidopropionate + H2O <=> beta-Alanine + CO2 + Ammonia (R00905, EC 3.5.1.6). Catalysed by beta-ureidopropionase / N-carbamoyl-L-amino-acid hydrolase: LF296_13900.
- (R)-3-Ureidoisobutyrate => (R)-3-Amino-2-methylpropanoate. (R)-3-Ureidoisobutyrate + H2O <=> (R)-3-Amino-2-methylpropanoate + CO2 + Ammonia (R04666, EC 3.5.1.6). Catalysed by beta-ureidopropionase / N-carbamoyl-L-amino-acid hydrolase: LF296_13900.
- Uracil => (Z)-3-Ureidoacrylate peracid. Uracil + Reduced FMN + Oxygen <=> (Z)-3-Ureidoacrylate peracid + FMN (R09936, EC 1.14.99.46). Catalysed by flavin reductase: LF296_02925.
- Uracil => UMP. UMP + Diphosphate <=> Uracil + 5-Phospho-alpha-D-ribose 1-diphosphate (R00966, EC 2.4.2.9). Catalysed by uracil phosphoribosyltransferase: upp (LF296_04030).
- UMP => Uridine. UMP + H2O <=> Uridine + Orthophosphate (R00963, EC 3.1.3.5). Catalysed by 5'-nucleotidase: LF296_15365; 5'/3'-nucleotidase: surE (LF296_11895).
- Uridine <=> Uracil. Uridine + Orthophosphate <=> Uracil + alpha-D-Ribose 1-phosphate (R01876, EC 2.4.2.2). Catalysed by purine/pyrimidine-nucleoside phosphorylase: LF296_16805.
- dUMP => dUDP. ATP + dUMP <=> ADP + dUDP (R02098, EC 2.7.4.9). Catalysed by dTMP kinase: tmk.
- dUMP => Deoxyuridine. dUMP + H2O <=> Deoxyuridine + Orthophosphate (R02102, EC 3.1.3.5). Catalysed by 5'-nucleotidase: LF296_15365; 5'/3'-nucleotidase: surE.
- dTMP => Thymidine. dTMP + H2O <=> Thymidine + Orthophosphate (R01569, EC 3.1.3.5). Catalysed by 5'-nucleotidase: LF296_15365; 5'/3'-nucleotidase: surE.
- Thymidine <=> Thymine + 2-Deoxy-D-ribose 1-phosphate. Thymidine + Orthophosphate <=> Thymine + 2-Deoxy-D-ribose 1-phosphate (R01570, EC 2.4.2.2). Catalysed by purine/pyrimidine-nucleoside phosphorylase: LF296_16805.
- dTTP => dTMP. dTTP + H2O <=> dTMP + Diphosphate (R11323, EC 3.6.1.9, 3.6.1.-). Catalysed by nucleoside triphosphate diphosphatase: mazG (LF296_03340); nucleoside triphosphate pyrophosphatase: LF296_14835.
- UTP => UMP. UTP + H2O <=> UMP + Diphosphate (R00662, EC 3.6.1.9, 3.6.1.-). Catalysed by nucleoside triphosphate diphosphatase: mazG; nucleoside triphosphate pyrophosphatase: LF296_14835.
- CTP => CMP. CTP + H2O <=> CMP + Diphosphate (R00515, EC 3.6.1.9, 3.6.1.-). Catalysed by nucleoside triphosphate diphosphatase: mazG; nucleoside triphosphate pyrophosphatase: LF296_14835.
- Cytosine <=> Cytidine. Cytidine + Orthophosphate <=> Cytosine + alpha-D-Ribose 1-phosphate (R02296, EC 2.4.2.2). Catalysed by purine/pyrimidine-nucleoside phosphorylase: LF296_16805.
- CMP => Cytidine. CMP + H2O <=> Cytidine + Orthophosphate (R00511, EC 3.1.3.5). Catalysed by 5'-nucleotidase: LF296_15365; 5'/3'-nucleotidase: surE.
- CMP <=> CDP. ATP + CMP <=> ADP + CDP (R00512, EC 2.7.4.25). Catalysed by CMP/dCMP kinase: cmk (LF296_09720).
- dCMP => Deoxycytidine. dCMP + H2O <=> Deoxycytidine + Orthophosphate (R01664, EC 3.1.3.5). Catalysed by 5'-nucleotidase: LF296_15365; 5'/3'-nucleotidase: surE.
- dCMP <=> dCDP. ATP + dCMP <=> ADP + dCDP (R01665, EC 2.7.4.25). Catalysed by CMP/dCMP kinase: cmk.
- 2'-Deoxy-5-hydroxymethylcytidine-5'-diphosphate => 2'-Deoxy-5-hydroxymethylcytidine-5'-triphosphate. 2'-Deoxy-5-hydroxymethylcytidine-5'-diphosphate + ATP <=> 2'-Deoxy-5-hydroxymethylcytidine-5'-triphosphate + ADP (R00139, EC 2.7.4.6). Catalysed by nucleoside-diphosphate kinase: ndk.
- dCTP => dUTP. dCTP + H2O <=> dUTP + Ammonia (R02325, EC 3.5.4.13). Catalysed by dCTP deaminase: dcd (LF296_04170).
- 3'-UMP => Uridine. 3'-UMP + H2O <=> Uridine + Orthophosphate (R01877, EC 3.1.3.6). Catalysed by 5'/3'-nucleotidase: surE.
- 3'-CMP => Cytidine. 3'-CMP + H2O <=> Cytidine + Orthophosphate (R02370, EC 3.1.3.6). Catalysed by 5'/3'-nucleotidase: surE.

This pathway is Pyrimidine metabolism - Acinetobacter vivianii.
KEGG pathway aviv00240
Class: Metabolism > Nucleotide metabolism

Modules complete in this genome:
- Pyrimidine ribonucleotide biosynthesis, UMP => UDP/UTP,CDP/CTP (M00052)
- Deoxyribonucleotide biosynthesis, ADP/GDP/CDP/UDP => dATP/dGTP/dCTP/dUTP (M00053)
- Pyrimidine deoxyribonucleotide biosynthesis, UDP => dTTP (M00938)
